Propanoate degradation in Brevibacterium linens

Class: Organic acid metabolism. Proteins placed by automatic annotation (unreviewed entries).

Member: aconitate hydratase (EC 4.2.1.3). Genes: AE0388_1659 (A0A0B9AAQ4)
  citrate = D-threo-isocitrate [RHEA:10336]
Member: methylisocitrate lyase (EC 4.1.3.30). Genes: AE0388_0332 (A0A0B9A5H3)
  (2S,3R)-3-hydroxybutane-1,2,3-tricarboxylate = pyruvate + succinate [RHEA:16809]
Member: 3-isopropylmalate dehydratase (EC 4.2.1.33). Genes: leuC (AE0388_2639, A0A0B9A0G9)
  (2R,3S)-3-isopropylmalate = (2S)-2-isopropylmalate [RHEA:32287]
